# SAMD11
Organism: Homo sapiens
Evidence: text mining, prediction, high-throughput screens or automatic expansion of pathway diagrams; not curated as such by hand
Identifier: Q96NU1
Protein name: Sterile alpha motif domain-containing protein 11

Text-mined or predicted regulation:
1. CTCF (Transcriptional repressor CTCF) regulates transcription of SAMD11 [PAZAR, DoRothEA confidence D; PMID 20219941, 21795385]
2. E2F4 (Transcription factor E2F4) regulates transcription of SAMD11 [PAZAR, DoRothEA confidence D; PMID 21247883]
3. ETS1 (Protein C-ets-1) regulates transcription of SAMD11 [PAZAR, DoRothEA confidence D; PMID 20019798]
4. MITF (Microphthalmia-associated transcription factor) regulates transcription of SAMD11 [PAZAR, DoRothEA confidence D; PMID 21258399]
5. Transcription factors without a cited paper, each regulates transcription of SAMD11: CEBPD, CTCFL, CXXC4, E2F6, ELF1, ESR2, ETV1, FOXP2, HMGN3, KDM5B, KLF3, MAZ, MBD3, MNT, MYCN, NEUROD1, NRF1, PRDM14, SNAI2, SOX9, THAP1, ZBTB7A, ZNF263 [ReMap, DoRothEA confidence D]; EGR1 [PAZAR, ReMap, DoRothEA confidence B]; FOXA1, GATA3, SOX2, STAT1, TFAP2C [PAZAR, DoRothEA confidence D]; KLF13, KLF9 [JASPAR, ReMap, DoRothEA confidence C]; SMAD4 [HOCOMOCO, ReMap, DoRothEA confidence C]; SUZ12 [ENCODE-proximal]